ALG11: predicted functional interactions
Reactome functional interaction network. Organism: Homo sapiens.

ALG11 has a predicted functional interaction (classifier score) with ALG1 (0.90), ALG2 (0.90), ALG3 (0.90).